ABC transporters - Rhipicephalus microplus (southern cattle tick)
KEGG pathway rmp02010
Organism: Rhipicephalus microplus (southern cattle tick) (Eukaryotes > Animals > other Arthropods > Chelicerates)
Genes are placed on KEGG's reference pathway by orthology. The organism may not use every step.
Class: Environmental Information Processing > Membrane transport

Genes
  119181195: LOW QUALITY PROTEIN: phospholipid-transporting ATPase ABCA1-like [K05641]
  119178525: LOW QUALITY PROTEIN: ATP-binding cassette sub-family A member 12-like [K05641]
  119187840: ATP-binding cassette sub-family A member 2-like [K05642]
  119169282: retinal-specific phospholipid-transporting ATPase ABCA4-like [K05643]
  119169517: ATP-binding cassette sub-family A member 3-like [K05643]
  119171580: ATP-binding cassette sub-family A member 3-like [K05643]
  119184934: LOW QUALITY PROTEIN: ATP-binding cassette sub-family A member 3-like [K05643]
  119172719: phospholipid-transporting ATPase ABCA1-like [K05643]
  119172776: ATP-binding cassette sub-family A member 17-like [K05643]
  119185200: ATP-binding cassette sub-family A member 6-like [K05643]
  119161456: ATP-binding cassette sub-family A member 17-like [K05643]
  119161828: ATP-binding cassette sub-family A member 3-like [K05643]
  Abca3 (119164264): ATP-binding cassette sub-family A member 3-like [K05643]
  119164485: LOW QUALITY PROTEIN: phospholipid-transporting ATPase ABCA1-like [K05643]
  119164890: ATP-binding cassette sub-family A member 3-like [K05643]
  119165052: ATP-binding cassette sub-family A member 3-like [K05643]
  119177799: LOW QUALITY PROTEIN: ATP-binding cassette sub-family A member 3-like [K05643]
  119168356: retinal-specific phospholipid-transporting ATPase ABCA4-like [K05643]
  119168358: phospholipid-transporting ATPase ABCA1-like [K05643]
  119168395: phospholipid-transporting ATPase ABCA1-like [K05643]
  119168399: phospholipid-transporting ATPase ABCA1-like [K05643]
  119171581: LOW QUALITY PROTEIN: ATP-binding cassette sub-family A member 5-like [K05648]
  119177926: ATP-binding cassette sub-family A member 3-like [K05648]
  119181870: mitochondrial potassium channel ATP-binding subunit-like [K05655]
  119176408: ATP-binding cassette sub-family B member 10, mitochondrial-like [K05657]
  119177985: ATP-dependent translocase ABCB1-like [K05658; EC 7.6.2.2]
  119159763: LOW QUALITY PROTEIN: ATP-dependent translocase ABCB1-like [K05659; EC 7.6.2.2]
  Hmt-1 (119178435): LOW QUALITY PROTEIN: ATP-binding cassette sub-family B member 6, mitochondrial-like [K05661]
  ABCB7 (119174736): LOW QUALITY PROTEIN: ATP-binding cassette sub-family B member 7, mitochondrial-like [K05662]
  119164869: canalicular multispecific organic anion transporter 1-like [K05665; EC 7.6.2.3]
  119164993: multidrug resistance-associated protein 1-like [K05665; EC 7.6.2.3]
  119165008: LOW QUALITY PROTEIN: canalicular multispecific organic anion transporter 2-like [K05665; EC 7.6.2.3]
  119165345: multidrug resistance-associated protein 1-like [K05665; EC 7.6.2.3]
  119166718: multidrug resistance-associated protein 1-like [K05665; EC 7.6.2.3]
  119178251: multidrug resistance-associated protein 1-like isoform X1 [K05665; EC 7.6.2.3]
  119181727: LOW QUALITY PROTEIN: multidrug resistance-associated protein 1-like [K05665; EC 7.6.2.3]
  119174280: canalicular multispecific organic anion transporter 1-like [K05666]
  119163186: canalicular multispecific organic anion transporter 1-like [K05666]
  119181682: multidrug resistance-associated protein 1-like [K05667]
  119173771: multidrug resistance-associated protein 1-like [K05667]
  119163487: LOW QUALITY PROTEIN: canalicular multispecific organic anion transporter 1-like [K05667]
  119164278: multidrug resistance-associated protein 1-like [K05667]
  119164686: LOW QUALITY PROTEIN: multidrug resistance-associated protein 1-like [K05667]
  119178190: multidrug resistance-associated protein 4-like [K05673]
  119176009: multidrug resistance-associated protein 5-like isoform X1 [K05668]
  119180305: multidrug resistance-associated protein 7-like [K05674]
  119168680: canalicular multispecific organic anion transporter 1-like [K05670]
  119176927: LOW QUALITY PROTEIN: ATP-binding cassette sub-family C member Sur-like [K05032]
  Abcd1 (119163566): ATP-binding cassette sub-family D member 1-like [K05676; EC 7.6.2.4]
  119181383: ATP-binding cassette sub-family D member 3-like [K05677; EC 7.6.2.4]
  119163840: LOW QUALITY PROTEIN: lysosomal cobalamin transporter ABCD4-like [K05678; EC 7.6.2.8]
  119177803: lysosomal cobalamin transporter ABCD4-like [K05678; EC 7.6.2.8]
  119171588: ATP-binding cassette sub-family G member 1-like [K05679]
  119171945: LOW QUALITY PROTEIN: ATP-binding cassette sub-family G member 4-like [K05679]
  119172592: ATP-binding cassette sub-family G member 4-like [K05679]
  119167185: ATP-binding cassette sub-family G member 4-like isoform X1 [K05679]
  119171811: ATP-binding cassette sub-family G member 1-like [K05679]
  119171587: LOW QUALITY PROTEIN: ATP-binding cassette sub-family G member 1-like [K05680]
  119172140: LOW QUALITY PROTEIN: ATP-binding cassette sub-family G member 1-like [K05680]
  119172639: ATP-binding cassette sub-family G member 1-like [K05680]
  119172640: ABC transporter G family member 27-like [K05680]
  119185598: ATP-binding cassette sub-family G member 4-like [K05680]
  E23 (119176581): LOW QUALITY PROTEIN: ABC transporter G family member 21-like [K05681]
  119180555: LOW QUALITY PROTEIN: ATP-binding cassette sub-family G member 5-like [K05683]
  119181124: ATP-binding cassette sub-family G member 8-like [K05684]
